Organism: Physcomitrium patens
Source: MapMan bin assignment (MapMan store resource 542)

Genes assigned to this bin (1):
- q6yxr9|nu2c_phypa

MapMan bin: Photosynthesis > photophosphorylation > chlororespiration > NADH dehydrogenase-like (NDH) complex > membrane subcomplex M > component NdhB
Identifier: 1.1.8.1.1.2
Parent bin: Photosynthesis > photophosphorylation > chlororespiration > NADH dehydrogenase-like (NDH) complex > membrane subcomplex M
